Carbohydrates and related molecules in Ruegeria halocynthiae MOLA R1 13b
Subsystem of EMBL GEMs Ruegeria halocynthiae MOLA R1 13b, a genome-scale metabolic model of Ruegeria halocynthiae MOLA R1 13b. It holds 6 reactions and 4 genes.
The model file names no subsystems; reactions are grouped by the subsystem or pathway that their identifiers have in BiGG, VMH, KEGG or MetaCyc, so a group may be only a fragment of its pathway.

1. Aldehyde dehydrogenase  propanal  NAD (ALDD3)
   H2O + Nicotinamide adenine dinucleotide + Propanal → 2 H+ + Nicotinamide adenine dinucleotide - reduced + Propionate (n-C3:0)  (cytosol)
   Genes: WP_037313618.1

2. FORAMD, EC 3.5.1.49
   H2O + Formamide → Formate + Ammonium  (cytosol)
   Genes: WP_037315147.1

3. Galactarate dehydratase (GALCTD_1), EC 4.2.1.42
   D Galactarate → H2O + 5 Dehydro 4 deoxy D glucarate  (cytosol)
   Genes: WP_037313316.1

4. 5 dehydro 4 deoxyglucarate aldolase (GLCRAL_1), EC 4.1.2.20
   5 Dehydro 4 deoxy D glucarate → Pyruvate + 2 Hydroxy 3 oxopropanoate  (cytosol)

5. 2 hydroxy 3 oxopropionate reductase  NAD (HOXPRx), EC 1.1.1, 1.1.1.60
   (R)-Glycerate + Nicotinamide adenine dinucleotide ⇌ H+ + Nicotinamide adenine dinucleotide - reduced + 2 Hydroxy 3 oxopropanoate  (cytosol)
   Genes: WP_037308954.1

6. Inositol catabolic reactions  lumped (INSCR)
   ATP + 2-Inosose → ADP + Dihydroxyacetone phosphate + 2 H+ + Malonate semialdehyde  (cytosol)